Toluene degradation - Streptomyces fagopyri
KEGG pathway sfy00623
Organism: Streptomyces fagopyri (Prokaryotes > Bacteria > Actinomycetota > Streptomyces)
Genes are placed on KEGG's reference pathway by orthology. The organism may not use every step.
Only part of this genome's gene assignments is listed here.
Class: Metabolism > Xenobiotics biodegradation and metabolism

[Reactions]
- 2-Chloro-5-methylmaleylacetate => 5-Methylmaleylacetate. 2-Chloro-5-methylmaleylacetate + NADH + H+ <=> 5-Methylmaleylacetate + NAD+ + Hydrochloric acid (R09223, EC 1.3.1.32). Catalysed by maleylacetate reductase: GFH48_10080.
- 5-Methylmaleylacetate => 2-Methyl-3-oxoadipate. 5-Methylmaleylacetate + NADH + H+ <=> 2-Methyl-3-oxoadipate + NAD+ (R09224, EC 1.3.1.32). Catalysed by maleylacetate reductase: GFH48_10080.
